Arginine biosynthesis - Methylomonas paludis
KEGG pathway mpad00220
Organism: Methylomonas paludis (Prokaryotes > Bacteria > other Gammaproteobacteria > Methylomonas)
Projected from a reference pathway through KEGG orthologs, so not all of it need apply to this organism.
Class: Metabolism > Amino acid metabolism

Ornithine biosynthesis, glutamate => ornithine (module M00028, complete in this genome):
1) L-Glutamate => N-Acetyl-L-glutamate. Acetyl-CoA + L-Glutamate <=> CoA + N-Acetyl-L-glutamate (R00259, EC 2.3.1.1). Catalysed by glutamate N-acetyltransferase / amino-acid N-acetyltransferase: argJ (KEF85_04345); amino-acid N-acetyltransferase: argA (KEF85_06320).
2) N-Acetyl-L-glutamate => N-Acetyl-L-glutamate 5-phosphate. ATP + N-Acetyl-L-glutamate <=> ADP + N-Acetyl-L-glutamate 5-phosphate (R02649, EC 2.7.2.8). Catalysed by acetylglutamate kinase: argB (KEF85_00855).
3) N-Acetyl-L-glutamate 5-phosphate => N-Acetyl-L-glutamate 5-semialdehyde. N-Acetyl-L-glutamate 5-semialdehyde + Orthophosphate + NADP+ <=> N-Acetyl-L-glutamate 5-phosphate + NADPH + H+ (R03443, EC 1.2.1.38). Catalysed by N-acetyl-gamma-glutamyl-phosphate reductase: KEF85_02160.
4) N-Acetyl-L-glutamate 5-semialdehyde => N-Acetylornithine. N-Acetylornithine + 2-Oxoglutarate <=> N-Acetyl-L-glutamate 5-semialdehyde + L-Glutamate (R02283, EC 2.6.1.11). Catalysed by acetylornithine/N-succinyldiaminopimelate aminotransferase: KEF85_11950.
5) N-Acetylornithine <=> L-Ornithine. N-Acetylornithine + L-Glutamate <=> L-Ornithine + N-Acetyl-L-glutamate (R02282, EC 2.3.1.35). Catalysed by glutamate N-acetyltransferase / amino-acid N-acetyltransferase: argJ.

Arginine biosynthesis, ornithine => arginine (module M00844, complete in this genome):
1) Carbamoyl phosphate + L-Ornithine => L-Citrulline. Carbamoyl phosphate + L-Ornithine <=> Orthophosphate + L-Citrulline (R01398, EC 2.1.3.3). Catalysed by ornithine carbamoyltransferase: argF (KEF85_11945).
2) L-Citrulline + L-Aspartate => N-(L-Arginino)succinate. ATP + L-Citrulline + L-Aspartate <=> AMP + Diphosphate + N-(L-Arginino)succinate (R01954, EC 6.3.4.5). Catalysed by argininosuccinate synthase: KEF85_03550.
3) N-(L-Arginino)succinate => L-Arginine + Fumarate. N-(L-Arginino)succinate <=> Fumarate + L-Arginine (R01086, EC 4.3.2.1). Catalysed by argininosuccinate lyase: argH (KEF85_03820).

Ornithine-ammonia cycle (module M00978, partly present):
1) Ammonia => L-Glutamine. ATP + L-Glutamate + Ammonia <=> ADP + Orthophosphate + L-Glutamine (R00253, EC 6.3.1.2). Catalysed by glutamine synthetase: KEF85_10655, glnA (KEF85_14035).
2) L-Glutamine => Carbamoyl phosphate. 2 ATP + L-Glutamine + HCO3- + H2O <=> 2 ADP + Orthophosphate + L-Glutamate + Carbamoyl phosphate (R00575, EC 6.3.5.5). Catalysed by carbamoyl-phosphate synthase large subunit: carB (KEF85_10625); carbamoyl-phosphate synthase small subunit: carA (KEF85_10630).
3) Carbamoyl phosphate => L-Citrulline. Reaction R01398 (argF), as in step 1 of module M00844.
4) L-Citrulline => N-(L-Arginino)succinate. Reaction R01954 (KEF85_03550), as in step 2 of module M00844.
5) N-(L-Arginino)succinate => L-Arginine. Reaction R01086 (argH), as in step 3 of module M00844.
6) L-Arginine => CO2 + Ammonia. Reaction R13308. No gene is listed for this step.

Further reactions:
* L-Glutamine => Ammonia. L-Glutamine + H2O <=> L-Glutamate + Ammonia (R00256, EC 6.3.5.5). Catalysed by carbamoyl-phosphate synthase large subunit: carB; carbamoyl-phosphate synthase small subunit: carA.
* Urea => Ammonia + HCO3-. Urea + 2 H2O <=> HCO3- + 2 Ammonia (R13420, EC 3.5.1.5). Catalysed by urease subunit alpha: ureC (KEF85_11620); urease subunit beta: KEF85_11615; urease subunit gamma: ureA (KEF85_11610).
* 2-Oxoglutarate => L-Glutamate. L-Aspartate + 2-Oxoglutarate <=> Oxaloacetate + L-Glutamate (R00355, EC 2.6.1.1). Catalysed by aspartate aminotransferase: KEF85_09890.

Modules complete in this genome:
* Ornithine biosynthesis, glutamate => ornithine (M00028)
* Arginine biosynthesis, ornithine => arginine (M00844)
